CRISPR-Cas system in Limnochorda pilosa HC45

Genome GCF_001544015.1 (Other_Bacillota); 10 of 46 orthologous groups present.

- Cas3, CRISPR-Cas type I system-associated endonuclease/helicase Cas3 (COG1203): LIP_RS01145 (WP_068133208.1, 987 aa), LIP_RS06745 (WP_082725973.1, 943 aa)
- Cas4, CRISPR/Cas system-associated exonuclease Cas4, RecB family (COG1468): LIP_RS10395 (WP_068137838.1, 989 aa)
- Cas1, CRISPR-Cas system-associated integrase Cas1 (COG1518): LIP_RS06760 (WP_068135994.1, 317 aa)
- Cas5, CRISPR/Cas system-associated protein Cas5, RAMP superfamily (COG1688): LIP_RS17715 (WP_082725976.1, 251 aa)
- Cas6e, CRISPR-Cas system endoribonuclease Cas6e, RAMP superfamily (COG5934): LIP_RS06755 (WP_082725975.1, 387 aa)
- Cas8e, CRISPR-Cas system type I-E effector complex large subunit Cas8e (COG5942): LIP_RS06750 (WP_068135986.1, 524 aa)
- Cas8g1, CRISPR-Cas system type I-G effector complex large subunit Cas8g1 (COG5944): LIP_RS01140 (WP_068133204.1, 315 aa)
- Csb1gr7, CRISPR-Cas system type I-G effector complex subunit Csb1, RAMP superfamily Cas7 group (COG5945): LIP_RS01155 (WP_231699361.1, 398 aa)
- Csb5gr5, CRISPR-Cas system type I-G effector complex subunit Csb5, RAMP superfamily Cas5 group (COG5946): LIP_RS01150 (WP_068133211.1, 480 aa)
- Cse2gr11, CRISPR-Cas system type I-E effector complex small subunit Cse2 (COG5949): LIP_RS17710 (WP_082725974.1, 205 aa)
Not found in this genome: Csm5 (COG1332), Cmr4 (COG1336), Csm3 (COG1337), Cas2 (COG1343), Cas10 (COG1353), Cmr1 (COG1367), Csm2 (COG1421), Csx1 (COG1517), Csm4 (COG1567), Cas6 (COG1583), Cmr6 (COG1604), Cmr3 (COG1769), Cas7 (COG1857), Cas3 (COG2254), Cmr5 (COG3337), Csa3 (COG3415), Cas9 (COG3513), Cas7 (COG3649), Csm6 (COG4006), Cas4 (COG4343), Cas6a (COG5551), Cas10d (COG5930), Cas12a (COG5931), Cas3f (COG5932), Cas5f (COG5933), Cas6f (COG5935), Cas7f (COG5936), Cas8a4 (COG5937), Cas8b1 (COG5938), Cas8b2 (COG5939), Cas8b3 (COG5940), Cas8c (COG5941), Cas8f (COG5943), Csc1gr5 (COG5947), Csc2gr7 (COG5948), Csx10gr5 (COG5950)
